Tetracycline biosynthesis in Monosiga brevicollis MX1
Subsystem of Path2Models BMID000000140887, a genome-scale metabolic model of Monosiga brevicollis MX1. It holds 1 reaction and 1 gene.
The model assigns no subsystems; reactions are grouped by the KEGG pathway of their KEGG reaction, so a group may be only a fragment of its pathway. Arrows are two-way because the pipeline did not curate directions.

1. Acetyl-CoA:carbon-dioxide ligase (ADP-forming), EC 6.4.1.2
   H(+) + malonyl-CoA(5-) + ADP + phosphate <-> acetyl-CoA(4-) + ATP + bicarbonate  (intracellular)
   Genes: MONBRDRAFT_10823